Organism: Mesorhizobium alhagi CCNWXJ12-2. Proteins placed by automatic annotation (unreviewed entries).

Member: aldose 1-epimerase (EC 5.1.3.3). Genes: MAXJ12_16151 (H0HST9)
  alpha-D-glucose = beta-D-glucose [RHEA:10264]

Pathway: hexose metabolism (carbohydrate metabolism) in Mesorhizobium alhagi CCNWXJ12-2.
